MapMan bin: Cell wall organisation > lignin > monolignol biosynthesis > Cyt-P450 hydroxylase electron supply > NADPH:cytochrome P450 reductase (CPR)
Species: Secale cereale
Database: MapMan bin assignment (PLAZA 5.0)
Identifier: 21.6.1.10.1
Parent bin: Cell wall organisation > lignin > monolignol biosynthesis > Cyt-P450 hydroxylase electron supply

Genes assigned to this bin (2):
- GWHGASIY011229
- GWHGASIY027950
